L-isoleucine biosynthesis in Ideonella dechloratans

Class: Amino-acid biosynthesis. Proteins placed by automatic annotation (unreviewed entries).

Sub-pathway: 2-oxobutanoate from L-threonine
Step 1 of 1: threonine ammonia-lyase (EC 4.3.1.19). Genes: ilvA (F7Q92_04000, A0A643FF66)
  L-threonine = 2-oxobutanoate + NH4(+) [RHEA:22108]

Sub-pathway: L-isoleucine from 2-oxobutanoate
Step 1 of 4: acetolactate synthase (EC 2.2.1.6). Genes: ilvN (F7Q92_10850, A0A643FCF2), F7Q92_10845 (A0A643FEA7)
  2 pyruvate + H(+) = (2S)-2-acetolactate + CO2 [RHEA:25249]
Step 2 of 4: ketol-acid reductoisomerase (NADP(+)) (EC 1.1.1.86); ketol-acid reductoisomerase [NAD(P)(+)] (EC 1.1.1.383). Genes: ilvC (F7Q92_10855, A0A643FD30)
  (2R)-2,3-dihydroxy-3-methylbutanoate + NADP(+) = (2S)-2-acetolactate + NADPH + H(+) [RHEA:22068]
  (2R,3R)-2,3-dihydroxy-3-methylpentanoate + NADP(+) = (S)-2-ethyl-2-hydroxy-3-oxobutanoate + NADPH + H(+) [RHEA:13493]
Step 3 of 4: dihydroxy-acid dehydratase (EC 4.2.1.9). Genes: ilvD (F7Q92_10740, A0A643FBS3)
  (2R)-2,3-dihydroxy-3-methylbutanoate = 3-methyl-2-oxobutanoate + H2O [RHEA:24809]
  (2R,3R)-2,3-dihydroxy-3-methylpentanoate = (S)-3-methyl-2-oxopentanoate + H2O [RHEA:27694]
Step 4 of 4: branched-chain-amino-acid transaminase (EC 2.6.1.42). Genes: ilvE (F7Q92_12975, A0A643FAA7)
  L-isoleucine + 2-oxoglutarate = (S)-3-methyl-2-oxopentanoate + L-glutamate [RHEA:24801]
  L-valine + 2-oxoglutarate = 3-methyl-2-oxobutanoate + L-glutamate [RHEA:24813]
  L-leucine + 2-oxoglutarate = 4-methyl-2-oxopentanoate + L-glutamate [RHEA:18321]
